AGORA2 Bacillus smithii 7 3 47FAA: Beta-alanine metabolism
Organism: Bacillus smithii 7 3 47FAA
4 reactions and 2 genes.

- 4-Aminobutanal + H2O + NAD+ -> 4-Aminobutanoate + 2 H+ + NADH in the cytosol. Aminobutyraldehyde Dehydrogenase (EC 1.2.1.-, 1.2.1.19, 1.2.1.3), encoded by HMPREF1015_RS11065.
- 4-Aminobutanal + H2O + NADP+ <-> 4-Aminobutanoate + 2 H+ + NADPH in the cytosol. 4-Aminobutyraldehyde:nad[c]+ oxidoreductase (EC 1.2.1.3), encoded by HMPREF1015_RS11065.
- L-aspartate + H+ -> beta-alanine + CO2 in the cytosol. Aspartate 1-Decarboxylase (EC 4.1.1.11, 4.1.1.15), encoded by HMPREF1015_RS13105.
- beta-Aminopropion aldehyde + H2O + NAD+ -> beta-alanine + 2 H+ + NADH in the cytosol. Beta-Aminopropion Aldehyde:NAD+ Oxidoreductase, encoded by HMPREF1015_RS11065.

Genes: HMPREF1015_RS11065, HMPREF1015_RS13105